Valine, leucine and isoleucine degradation in Micromonospora purpureochromogenes DSM 43821
Subsystem of EMBL GEMs Micromonospora purpureochromogenes DSM 43821, a genome-scale metabolic model of Micromonospora purpureochromogenes DSM 43821. It holds 4 reactions and 1 gene.
The model file names no subsystems; reactions are grouped by the subsystem or pathway that their identifiers have in BiGG, VMH, KEGG or MetaCyc, so a group may be only a fragment of its pathway.

reaction | equation | compartment | EC | gene rule | PMID
3-hydroxyacyl-CoA dehydratase (3-hydroxyisobutyryl-CoA) (mitochondria) | H2O + 2-Methylprop-2-enoyl-CoA => (S)-3-Hydroxyisobutyryl-CoA | cytosol | 4.2.1.17 | - | -
2 Methylprop 2 enoyl CoA  2 Methylbut 2 enoyl CoA | H2O + Trans-2-Methylbut-2-enoyl-CoA <=> (S)-3-Hydroxy-2-methylbutyryl-CoA | cytosol | 4.2.1.17 | WP_088959461.1 | -
3 hydroxyacyl CoA dehydrogenase  2 Methylacetoacetyl CoA | NAD+ + (S)-3-Hydroxy-2-methylbutyryl-CoA <=> H+ + NADH + 2-Methyl-3-acetoacetyl-CoA | cytosol | 1.1.1.35 | - | -
2-Methylacetyl-CoA thiolase | CoA + 2-Methyl-3-acetoacetyl-CoA => Acetyl-CoA + Propanoyl-CoA | cytosol | 2.3.1.9 | - | -